Ether lipid metabolism - Shewanella cyperi
KEGG pathway scyp00565
Organism: Shewanella cyperi (Prokaryotes > Bacteria > other Gammaproteobacteria > Shewanella)
Genes are placed on KEGG's reference pathway by orthology. The organism may not use every step.
Only part of this genome's gene assignments is listed here.
Class: Metabolism > Lipid metabolism

[Reactions]
O-1-Alk-1-enyl-2-acyl-sn-glycero-3-phosphoethanolamine => 1-(1-Alkenyl)-sn-glycero-3-phosphoethanolamine. O-1-Alk-1-enyl-2-acyl-sn-glycero-3-phosphoethanolamine + H2O <=> 1-(1-Alkenyl)-sn-glycero-3-phosphoethanolamine + Carboxylate (R07379, EC 3.1.1.4). Catalysed by phospholipase A1/A2: JYB88_02975.
1-Radyl-2-acyl-sn-glycero-3-phosphocholine => 1-Organyl-2-lyso-sn-glycero-3-phosphocholine. 1-Radyl-2-acyl-sn-glycero-3-phosphocholine + H2O <=> 1-Organyl-2-lyso-sn-glycero-3-phosphocholine + Carboxylate (R07387, EC 3.1.1.4). Catalysed by phospholipase A1/A2: JYB88_02975.
